Pathway: Sphingolipid metabolism - Staphylococcus delphini
KEGG pathway sdp00600
Organism: Staphylococcus delphini (Prokaryotes > Bacteria > Bacilli > Staphylococcus)
Projected from a reference pathway through KEGG orthologs, so not all of it need apply to this organism.
Class: Metabolism > Lipid metabolism

Reactions
- Sulfatide => Galactosylceramide. Sulfatide + H2O <=> Galactosylceramide + Sulfate (R04856, EC 3.1.6.1). Catalysed by arylsulfatase: NCTC12225_02043.
- Lactosylceramide => Glucosylceramide. Lactosylceramide + H2O <=> Glucosylceramide + D-Galactose (R03355, EC 3.2.1.23). Catalysed by beta-galactosidase: lacZ (NCTC12225_00271).
- Gangliotriaosylceramide-II3 sulfate => Lactosylceramide sulfate. Gangliotriaosylceramide-II3 sulfate + H2O <=> Lactosylceramide sulfate + N-Acetyl-D-galactosamine (R12963, EC 3.2.1.52). Catalysed by hexosaminidase: strH (NCTC12225_00149).
- Globoside => alpha-D-Galactosyl-(1->4)-beta-D-galactosyl-(1->4)-beta-D-glucosyl-(1<->1)-ceramide. alpha-D-Galactosyl-(1->4)-beta-D-galactosyl-(1->4)-beta-D-glucosyl-(1<->1)-ceramide + N-Acetyl-D-galactosamine <=> Globoside + H2O (R04184, EC 3.2.1.52). Catalysed by hexosaminidase: strH.
- N-Acetyl-D-galactosaminyl-(N-acetylneuraminyl)-D-galactosyl-D-glucosylceramide => GM3. N-Acetyl-D-galactosaminyl-(N-acetylneuraminyl)-D-galactosyl-D-glucosylceramide + H2O <=> GM3 + N-Acetyl-D-galactosamine (R04586, EC 3.2.1.52). Catalysed by hexosaminidase: strH.
- GA2 => Lactosylceramide. GA2 + H2O <=> Lactosylceramide + N-Acetyl-D-galactosamine (R03492, EC 3.2.1.52). Catalysed by hexosaminidase: strH.
